Organism: Engelhardtia mirabilis. Proteins placed by automatic annotation (unreviewed entries).

Member: glycerol-3-phosphate dehydrogenase [NAD(P)(+)] (EC 1.1.1.94); glycerol-3-phosphate dehydrogenase (NAD(+)) (EC 1.1.1.8). Genes: gpsA (Pla133_13850, A0A518BH74)
  sn-glycerol 3-phosphate + NAD(+) = dihydroxyacetone phosphate + NADH + H(+) [RHEA:11092]
  sn-glycerol 3-phosphate + NADP(+) = dihydroxyacetone phosphate + NADPH + H(+) [RHEA:11096]

Pathway: glycerophospholipid metabolism (membrane lipid metabolism) in Engelhardtia mirabilis.
